Glycerophospholipid metabolism in Paenibacillus antarcticus

Class: Membrane lipid metabolism. Proteins placed by automatic annotation (unreviewed entries).

Member: glycerol-3-phosphate dehydrogenase [NAD(P)(+)] (EC 1.1.1.94); glycerol-3-phosphate dehydrogenase (NAD(+)) (EC 1.1.1.8). Genes: gpsA (PBAT_09745, A0A168PNL4)
  sn-glycerol 3-phosphate + NAD(+) = dihydroxyacetone phosphate + NADH + H(+) [RHEA:11092]
  sn-glycerol 3-phosphate + NADP(+) = dihydroxyacetone phosphate + NADPH + H(+) [RHEA:11096]
Member: heptaprenylglyceryl phosphate synthase (EC 2.5.1.n9). Genes: pcrB (PBAT_20665, A0A168KBA3)
  sn-glycerol 1-phosphate + all-trans-heptaprenyl diphosphate = 3-heptaprenyl-sn-glycero-1-phosphate + diphosphate [RHEA:33495]
